Glycine and Serine Metabolism in Lactobacillus gigeriorum DSM 23908 CRBIP 24 85
Subsystem of EMBL GEMs Lactobacillus gigeriorum DSM 23908 CRBIP 24 85, a genome-scale metabolic model of Lactobacillus gigeriorum DSM 23908 CRBIP 24 85. It holds 3 reactions and 1 gene.
The model file names no subsystems; reactions are grouped by the subsystem or pathway that their identifiers have in BiGG, VMH, KEGG or MetaCyc, so a group may be only a fragment of its pathway.

reaction | equation | compartment | EC | gene rule | PMID
GHMT2r: Glycine hydroxymethyltransferase, reversible | L-Serine + 5,6,7,8-Tetrahydrofolate ⇌ Glycine + H2O + 5,10-Methylenetetrahydrofolate | cytosol | 2.1.2.1 | WP_008472958.1 | -
GLYAT: Glycine C-acetyltransferase | Acetyl-CoA + Glycine ⇌ L-2-Amino-3-oxobutanoate + CoA | cytosol | 2.3.1.37 | - | -
GLYCK2: Glycerate kinase | ATP + (R)-Glycerate → D-Glycerate 2-phosphate + ADP + H+ | cytosol | 2.7.1.31 | - | -